Pathway: Drug metabolism - other enzymes - Xiphophorus hellerii (green swordtail)
KEGG pathway xhe00983
Organism: Xiphophorus hellerii (green swordtail) (Eukaryotes > Animals > Fishes > other Teleostei)
Genes are placed on KEGG's reference pathway by orthology. The organism may not use every step.
Class: Metabolism > Xenobiotics biodegradation and metabolism

Reactions:
  Capecitabine (JAN/USP/INN) => 5'-Deoxy-5-fluorocytidine. Capecitabine + H2O <=> 5'-Deoxy-5-fluorocytidine + 1-Pentanol + CO2 (R08220, EC 3.1.1.1). Catalysed by carboxylesterase 2: ces2b (116733800).
  5'-Deoxy-5-fluorocytidine => Doxifluridine (JP19/INN). 5'-Deoxy-5-fluorocytidine + H2O <=> 5'-Deoxy-5-fluorouridine + Ammonia (R08221, EC 3.5.4.5). Catalysed by cytidine deaminase: cdab (116710512), 116732449, 116732865; cytidine deaminase: cdadc1 (116716205).
  Doxifluridine (JP19/INN) => Fluorouracil (JP19/USP/INN). 5'-Deoxy-5-fluorouridine + Orthophosphate <=> 5-FU + 5-Deoxyribose-1-phosphate (R08222, EC 2.4.2.4). Catalysed by thymidine phosphorylase: tymp (116736740).
  Fluorouracil (JP19/USP/INN) => 5,6-Dihydro-5-fluorouracil. 5-FU + NADPH + H+ <=> 5,6-Dihydro-5-fluorouracil + NADP+ (R08226, EC 1.3.1.2). Catalysed by dihydropyrimidine dehydrogenase (NADP+): dpydb (116722177).
  5,6-Dihydro-5-fluorouracil => alpha-Fluoro-beta-ureidopropionic acid. 5,6-Dihydro-5-fluorouracil + H2O <=> alpha-Fluoro-beta-ureidopropionic acid (R08227, EC 3.5.2.2). Catalysed by dihydropyrimidinase: dpys (116717961).
  alpha-Fluoro-beta-ureidopropionic acid => alpha-Fluoro-beta-alanine. alpha-Fluoro-beta-ureidopropionic acid + H2O <=> alpha-Fluoro-beta-alanine + CO2 + Ammonia (R08228, EC 3.5.1.6). Catalysed by beta-ureidopropionase: upb1 (116730496).
  Fluorouracil (JP19/USP/INN) <=> 5-Fluorouridine. 5-FU + alpha-D-Ribose 1-phosphate <=> 5-Fluorouridine + Orthophosphate (R08229, EC 2.4.2.3). Catalysed by uridine phosphorylase: upp1 (116716767), upp2 (116722782).
  5-Fluorouridine => 5-Fluorouridine monophosphate. 5-Fluorouridine + ATP <=> 5-Fluorouridine monophosphate + ADP (R08232, EC 2.7.1.48). Catalysed by uridine kinase: uckl1a (116709993), uck2b (116721151), uck1 (116725024), uck2a (116726354), uckl1b (116728238), 116734125.
  5-Fluorouridine monophosphate => 5-Fluorouridine diphosphate. ATP + 5-Fluorouridine monophosphate <=> ADP + 5-Fluorouridine diphosphate (R11891, EC 2.7.4.14). Catalysed by UMP-CMP kinase: cmpk1 (116721624).
  5-Fluorouridine diphosphate => 5-Fluorodeoxyuridine diphosphate. 5-Fluorodeoxyuridine diphosphate + Thioredoxin disulfide + H2O <=> 5-Fluorouridine diphosphate + Thioredoxin (R11893, EC 1.17.4.1). Catalysed by ribonucleoside-diphosphate reductase subunit M1: 116707648, 116728104; ribonucleoside-diphosphate reductase subunit M2: rrm2b (116730667), rrm2 (116733710).
  5-Fluorodeoxyuridine diphosphate => 5-Fluorodeoxyuridine triphosphate. ATP + 5-Fluorodeoxyuridine diphosphate <=> ADP + 5-Fluorodeoxyuridine triphosphate (R11895, EC 2.7.4.6). Catalysed by nucleoside-diphosphate kinase: nme7 (116726014), 116727470, nme6 (116734527), nme4 (116735249), 116735775, nme3 (116736209).
  5-Fluorodeoxyuridine triphosphate => 5-Fluorodeoxyuridine monophosphate. 5-Fluorodeoxyuridine triphosphate + H2O <=> 5-Fluorodeoxyuridine monophosphate + Diphosphate (R11896, EC 3.6.1.23). Catalysed by dUTP diphosphatase: dut (116718259).
  5-Fluorodeoxyuridine monophosphate => 5-Fluorodeoxyuridine diphosphate. ATP + 5-Fluorodeoxyuridine monophosphate <=> ADP + 5-Fluorodeoxyuridine diphosphate (R11892, EC 2.7.4.14). Catalysed by UMP-CMP kinase: cmpk1.
  5-Fluorouridine diphosphate => 5-Fluorouridine triphosphate. ATP + 5-Fluorouridine diphosphate <=> ADP + 5-Fluorouridine triphosphate (R11894, EC 2.7.4.6). Catalysed by nucleoside-diphosphate kinase: nme7, 116727470, nme6, nme4, 116735775, nme3.
  Fluorouracil (JP19/USP/INN) <=> Floxuridine (USP/INN). 5-FU + 2-Deoxy-D-ribose 1-phosphate <=> 5-Fluorodeoxyuridine + Orthophosphate (R08230, EC 2.4.2.4). Catalysed by thymidine phosphorylase: tymp.
  Floxuridine (USP/INN) => 5-Fluorodeoxyuridine monophosphate. 5-Fluorodeoxyuridine + ATP <=> 5-Fluorodeoxyuridine monophosphate + ADP (R08233, EC 2.7.1.21). Catalysed by thymidine kinase: tk2 (116712799), tk1 (116720472).
  Fluorouracil (JP19/USP/INN) => 5-Fluorouridine monophosphate. 5-FU + 5-Phospho-alpha-D-ribose 1-diphosphate <=> 5-Fluorouridine monophosphate + Diphosphate (R08231, EC 2.4.2.10). Catalysed by uridine monophosphate synthetase: umps (116723595).
  Mercaptopurine (INN) => 6-Thiourate. 6-Mercaptopurine + 2 H2O + 2 Oxygen <=> 6-Thiourate + 2 Hydrogen peroxide (R08235, EC 1.17.3.2). Catalysed by xanthine dehydrogenase/oxidase: xdh (116715626).
  Mercaptopurine (INN) => 6-Methylmercaptopurine. 6-Mercaptopurine + S-Adenosyl-L-methionine <=> 6-Methylmercaptopurine + S-Adenosyl-L-homocysteine (R08236, EC 2.1.1.67). Catalysed by thiopurine S-methyltransferase: tpmt (116730628).
  6-Methylmercaptopurine => 6-Methylthiopurine 5'-monophosphate ribonucleotide. 6-Methylmercaptopurine + 5-Phospho-alpha-D-ribose 1-diphosphate <=> 6-Methylthiopurine 5'-monophosphate ribonucleotide + Diphosphate (R08238, EC 2.4.2.8). Catalysed by hypoxanthine phosphoribosyltransferase: hprt1 (116714480), hprt1l (116729425).
  Mercaptopurine (INN) => 6-Thioinosine-5'-monophosphate. 6-Mercaptopurine + 5-Phospho-alpha-D-ribose 1-diphosphate <=> 6-Thioinosine-5'-monophosphate + Diphosphate (R08237, EC 2.4.2.8). Catalysed by hypoxanthine phosphoribosyltransferase: hprt1, hprt1l.
  6-Thioinosine-5'-monophosphate => 6-Methylthiopurine 5'-monophosphate ribonucleotide. 6-Thioinosine-5'-monophosphate + S-Adenosyl-L-methionine <=> 6-Methylthiopurine 5'-monophosphate ribonucleotide + S-Adenosyl-L-homocysteine (R08239, EC 2.1.1.67). Catalysed by thiopurine S-methyltransferase: tpmt.
  6-Thioinosine-5'-monophosphate => 6-Thioxanthine 5'-monophosphate. 6-Thioinosine-5'-monophosphate + NAD+ + H2O <=> 6-Thioxanthine 5'-monophosphate + NADH + H+ (R08240, EC 1.1.1.205). Catalysed by IMP dehydrogenase: 116711118, impdh2 (116721584), impdh1b (116736632).
  6-Thioxanthine 5'-monophosphate => 6-Thioguanosine monophosphate. 6-Thioxanthine 5'-monophosphate + ATP + L-Glutamine + H2O <=> 6-Thioguanosine monophosphate + AMP + Diphosphate + L-Glutamate (R08244, EC 6.3.5.2). Catalysed by GMP synthase (glutamine-hydrolysing): gmps (116707665).
  6-Thioguanosine monophosphate => 6-Methylthioguanosine monophosphate. 6-Thioguanosine monophosphate + S-Adenosyl-L-methionine <=> 6-Methylthioguanosine monophosphate + S-Adenosyl-L-homocysteine (R08246, EC 2.1.1.67). Catalysed by thiopurine S-methyltransferase: tpmt.
  6-Mercaptopurine ribonucleoside triphosphate => 6-Thioinosine-5'-monophosphate. 6-Mercaptopurine ribonucleoside triphosphate + H2O <=> 6-Thioinosine-5'-monophosphate + Diphosphate (R08243, EC 3.6.1.66). Catalysed by XTP/dITP diphosphohydrolase: itpa (116726397).
  Tioguanine (INN) => 6-Thioguanosine monophosphate. Thioguanine + 5-Phospho-alpha-D-ribose 1-diphosphate <=> 6-Thioguanosine monophosphate + Diphosphate (R08245, EC 2.4.2.8). Catalysed by hypoxanthine phosphoribosyltransferase: hprt1, hprt1l.
  Isoniazid (JP19/USP/INN) => N-Acetylisoniazid. Acetyl-CoA + Isoniazid <=> CoA + N-Acetylisoniazid (R08248, EC 2.3.1.5). Catalysed by arylamine N-acetyltransferase: 116718490, 116718491.
  Acetylhydrazine => N,N'-Diacetylhydrazine. Acetyl-CoA + Acetylhydrazine <=> CoA + N,N'-Diacetylhydrazine (R08250, EC 2.3.1.5). Catalysed by arylamine N-acetyltransferase: 116718490, 116718491.
  Hydrazine => Acetylhydrazine. Acetyl-CoA + Hydrazine <=> CoA + Acetylhydrazine (R11902, EC 2.3.1.5). Catalysed by arylamine N-acetyltransferase: 116718490, 116718491.
  Hepatotoxins => R-S-Glutathione. Hepatotoxins + Glutathione <=> R-S-Glutathione (R11905, EC 2.5.1.18). Catalysed by glutathione S-transferase: mgst1.2 (116708404), mgst3b (116709518), 116709634, 116713080, 116713082, 116713218, 116714508, 116714509, mgst2 (116714751), mgst3a (116721508), gstt1b (116722998), 116726209, 116726240, 116729288, gstt2 (116730252), 116731573, 116731574, 116731575, 116731576, 116731577, 116731578.
  Irinotecan (INN) => SN-38. Irinotecan + H2O <=> SN-38 + 1,4'-Bipiperidine-1'-carboxylic acid (R08255, EC 3.1.1.1). Catalysed by carboxylesterase 2: ces2b.
  SN-38 => SN38 glucuronide. SN-38 + UDP-glucuronate <=> SN38 glucuronide + UDP (R08259, EC 2.4.1.17). Catalysed by glucuronosyltransferase: 116711688, 116718434, 116718435, 116718576, 116718577, 116718578, 116721466, 116723011, 116723012, 116725041, 116727614, 116728023, 116728024, 116729641, 116729642, 116730057, 116730058, 116730084, 116730085, 116730086, 116730088, 116730089, 116733009, 116733010, 116733011, 116733014.
  SN38 glucuronide => SN-38. SN38 glucuronide + H2O <=> SN-38 + D-Glucuronate (R08260, EC 3.2.1.31). Catalysed by beta-glucuronidase: gusb (116728596).
  NPC => SN-38. NPC + H2O <=> SN-38 + 4-Amino-1-piperidinecarboxylic acid (R08258, EC 3.1.1.1). Catalysed by carboxylesterase 2: ces2b.

Compounds on the reference map, across all species:
NAD+; NADP+; R-S-Glutathione; 6-Mercaptopurine; 5-Fluorodeoxyuridine monophosphate; 6-Thioinosine-5'-monophosphate; Hydrazine; Fluoroacetate; Azathioprine; Isoniazid; Isonicotinic acid; Acetylhydrazine; N-Acetylisoniazid; Thioguanine; 5-FU; SN-38; SN38 glucuronide; 5-Fluorodeoxyuridine; Capecitabine; Tegafur; 5'-Deoxy-5-fluorouridine; Carmofur; APC; NPC; 6-Thiourate; 6-Methylmercaptopurine; 6-Methylthiopurine 5'-monophosphate ribonucleotide; 6-Mercaptopurine ribonucleoside 5'-diphosphate; 6-Mercaptopurine ribonucleoside triphosphate; 6-Thioxanthine 5'-monophosphate; 6-Thioguanosine monophosphate; 6-Methylthioguanosine monophosphate; 1-Methyl-4-nitroimidazole; N,N'-Diacetylhydrazine; Isonicotinylglycine; Isoniazid pyruvate; Isoniazid alpha-ketoglutaric acid; 5,6-Dihydro-5-fluorouracil; alpha-Fluoro-beta-ureidopropionic acid; alpha-Fluoro-beta-alanine; 5-Fluorouridine; 5-Fluorouridine monophosphate; 5'-Deoxy-5-fluorocytidine; Irinotecan; 5-Fluorouridine diphosphate; 5-Fluorouridine triphosphate; 5-Fluorodeoxyuridine diphosphate; 5-Fluorodeoxyuridine triphosphate; Isonicotinoyl radical; Hepatotoxins; Isonicotinoyl-NAD adduct; Isonicotinoyl-NADP adduct
